One subsystem of AGORA2 Atopobium minutum 10063974, a genome-scale metabolic model of Atopobium minutum 10063974, version 2.01: 18 reactions and 3 genes.

1. Hydrolysis of L-alanyl-L-aspartate, EC 3.4.11.23
   L-alanyl-L-aspartate + H2O <-> L-alanine + L-aspartate  (cytosol)
   Genes: g.32451.CDS.860 or (g.32451.CDS.333 or g.32451.CDS.190)

2. Hydrolysis of L-alanyl-L-glutamine, EC 3.4.11.23
   L-alanyl-L-glutamine + H2O <-> L-alanine + L-glutamine  (cytosol)
   Genes: g.32451.CDS.860 or (g.32451.CDS.333 or g.32451.CDS.190)

3. Hydrolysis of L-alanyl-L-glutamate, EC 3.4.11.23
   L-alanyl-L-glutamate + H2O <-> L-alanine + L-glutamate  (cytosol)
   Genes: g.32451.CDS.860 or (g.32451.CDS.333 or g.32451.CDS.190)

4. Hydrolysis of L-alanylglycine, EC 3.4.11.23
   L-alanylglycine + H2O <-> L-alanine + Glycine  (cytosol)
   Genes: g.32451.CDS.860 or (g.32451.CDS.190 or g.32451.CDS.333)

5. Hydrolysis of L-alanyl-L-histidine, EC 3.4.11.23
   L-alanyl-L-histidine + H2O <-> L-alanine + L-histidine  (cytosol)
   Genes: g.32451.CDS.860 or (g.32451.CDS.190 or g.32451.CDS.333)

6. Hydrolysis of L-alanyl-L-leucine, EC 3.4.11.23
   L-alanyl-L-leucine + H2O <-> L-alanine + L-leucine  (cytosol)
   Genes: g.32451.CDS.860 or (g.32451.CDS.190 or g.32451.CDS.333)

7. Hydrolysis of L-alanyl-L-threonine, EC 3.4.11.23
   L-alanyl-L-threonine + H2O <-> L-alanine + L-threonine  (cytosol)
   Genes: g.32451.CDS.860 or (g.32451.CDS.190 or g.32451.CDS.333)

8. Hydrolysis of L-methionyl-L-alanine, EC 3.4.11.23
   H2O + L-methionyl-L-alanine <-> L-alanine + L-methionine  (cytosol)
   Genes: g.32451.CDS.860 or (g.32451.CDS.190 or g.32451.CDS.333)

9. Hydrolysis of Glycyl-L-methionine, EC 3.4.11.23
   Glycyl-L-methionine + H2O <-> Glycine + L-methionine  (cytosol)
   Genes: g.32451.CDS.860 or (g.32451.CDS.333 or g.32451.CDS.190)

10. Hydrolysis of Glycyl-L-asparagine, EC 3.4.11.23
   Glycyl-L-asparagine + H2O <-> L-asparagine + Glycine  (cytosol)
   Genes: g.32451.CDS.860 or (g.32451.CDS.190 or g.32451.CDS.333)

11. Hydrolysis of Glycyl-L-aspartate, EC 3.4.11.23
   Glycyl-L-aspartate + H2O <-> L-aspartate + Glycine  (cytosol)
   Genes: g.32451.CDS.860 or (g.32451.CDS.333 or g.32451.CDS.190)

12. Hydrolysis of Glycyl-L-glutamine, EC 3.4.11.23
   Glycyl-L-glutamine + H2O <-> L-glutamine + Glycine  (cytosol)
   Genes: g.32451.CDS.860 or (g.32451.CDS.190 or g.32451.CDS.333)

13. Hydrolysis of Glycyl-L-glutamate, EC 3.4.11.23
   Glycyl-L-glutamate + H2O <-> L-glutamate + Glycine  (cytosol)
   Genes: g.32451.CDS.860 or (g.32451.CDS.190 or g.32451.CDS.333)

14. Hydrolysis of Glycylleucine, EC 3.4.11.2
   Glycylleucine + H2O <-> Glycine + L-leucine  (cytosol)
   Genes: g.32451.CDS.860 or (g.32451.CDS.333 or g.32451.CDS.190)

15. Hydrolysis of Glycylphenylalanine, EC 3.4.11.2
   Glycylphenylalanine + H2O <-> Glycine + L-phenylalanine  (cytosol)
   Genes: g.32451.CDS.860 or (g.32451.CDS.190 or g.32451.CDS.333)

16. Hydrolysis of Prolylglycine, EC 3.4.13.18
   Glycylproline + H2O <-> Glycine + L-proline  (cytosol)
   Genes: g.32451.CDS.860 or (g.32451.CDS.190 or g.32451.CDS.333)

17. Hydrolysis of Glycyl-L-tyrosine, EC 3.4.11.23
   Glycyl-L-tyrosine + H2O <-> Glycine + L-tyrosine  (cytosol)
   Genes: g.32451.CDS.860 or (g.32451.CDS.190 or g.32451.CDS.333)

18. Gly-Cys aminopeptidase
   Gly-Cys + H2O -> L-cysteine + Glycine  (cytosol)
   Genes: g.32451.CDS.860 or (g.32451.CDS.333 or g.32451.CDS.190)

Genes: g.32451.CDS.860, g.32451.CDS.333, g.32451.CDS.190

Subsystem: Peptide metabolism